Chorismate biosynthesis in Loktanella fryxellensis

Class: Metabolic intermediate biosynthesis. Proteins placed by automatic annotation (unreviewed entries).

Sub-pathway: chorismate from D-erythrose 4-phosphate and phosphoenolpyruvate
Step 2 of 7: 3-dehydroquinate synthase (EC 4.2.3.4). Genes: aroB (SAMN04488003_12531, A0A1H8IG32)
  7-phospho-2-dehydro-3-deoxy-D-arabino-heptonate = 3-dehydroquinate + phosphate [RHEA:21968]
Step 3 of 7: 3-dehydroquinate dehydratase (EC 4.2.1.10). Genes: aroQ (SAMN04488003_11551, A0A1H8G8T9)
  3-dehydroquinate = 3-dehydroshikimate + H2O [RHEA:21096]
Step 4 of 7: shikimate dehydrogenase (NADP(+)) (EC 1.1.1.25). Genes: aroE (SAMN04488003_10992, A0A1H8DWZ5)
  shikimate + NADP(+) = 3-dehydroshikimate + NADPH + H(+) [RHEA:17737]
Step 5 of 7: shikimate kinase (EC 2.7.1.71). Genes: aroK (SAMN04488003_12532, A0A1H8IDS3)
  shikimate + ATP = 3-phosphoshikimate + ADP + H(+) [RHEA:13121]
Step 6 of 7: 3-phosphoshikimate 1-carboxyvinyltransferase (EC 2.5.1.19). Genes: aroA (SAMN04488003_10377, A0A1H8A8X0)
  3-phosphoshikimate + phosphoenolpyruvate = 5-O-(1-carboxyvinyl)-3-phosphoshikimate + phosphate [RHEA:21256]
Step 7 of 7: chorismate synthase (EC 4.2.3.5). Genes: aroC (SAMN04488003_107145, A0A1H8CX44)
  5-O-(1-carboxyvinyl)-3-phosphoshikimate = chorismate + phosphate [RHEA:21020]
